Organism: Gemmobacter lutimaris. Proteins placed by automatic annotation (unreviewed entries).

Sub-pathway: xanthine from guanine
Step 1 of 1: guanine deaminase (EC 3.5.4.3). Genes: guaD (D2N39_09810, A0A398BP25)
  guanine + H2O + H(+) = xanthine + NH4(+) [RHEA:14665]

Pathway: guanine degradation (purine metabolism) in Gemmobacter lutimaris.
